A KEGG organism pathway
Organism: Corynebacterium xerosis (Prokaryotes > Bacteria > Actinomycetota > Corynebacterium)
Derived from the reference map by orthology, which does not show that the pathway is active here.
Only part of this genome's gene assignments is listed here.

[Genes]
- FOB82_02085: enolase 1/2/3 [K01689; EC 4.2.1.11]
- FOB82_08800: RecQ family ATP-dependent DNA helicase [K03654; EC 5.6.2.4]
- dnaK (FOB82_04650): molecular chaperone DnaK [K04043]
- groL (FOB82_04245): chaperonin GroEL [K04077; EC 5.6.1.7]
- groL (FOB82_07620): chaperonin GroEL [K04077; EC 5.6.1.7]
- FOB82_09575: DEAD/DEAH box helicase [K05592; EC 5.6.2.7]
- ppk2 (FOB82_02245): polyphosphate kinase 2 [K22468; EC 2.7.4.34]
- ppk2 (FOB82_04240): polyphosphate kinase 2 [K22468; EC 2.7.4.34]

This pathway is RNA degradation - Corynebacterium xerosis.
KEGG pathway cxe03018
Class: Genetic Information Processing > Folding, sorting and degradation
